beta-Alanine metabolism - Plectropomus leopardus (leopard coralgrouper)
KEGG pathway plep00410
Organism: Plectropomus leopardus (leopard coralgrouper) (Eukaryotes > Animals > Fishes > other Teleostei)
Genes are placed on KEGG's reference pathway by orthology. The organism may not use every step.
Class: Metabolism > Metabolism of other amino acids

Pyrimidine degradation, uracil => beta-alanine, thymine => 3-aminoisobutanoate (module M00046, complete in this genome)
(1) Uracil <=> 5,6-Dihydrouracil. 5,6-Dihydrouracil + NADP+ <=> Uracil + NADPH + H+ (R00978, EC 1.3.1.2). Catalysed by dihydropyrimidine dehydrogenase (NADP+): dpydb (121951329).
(2) 5,6-Dihydrouracil <=> 3-Ureidopropionate. 5,6-Dihydrouracil + H2O <=> 3-Ureidopropionate (R02269, EC 3.5.2.2). Catalysed by dihydropyrimidinase: dpys (121946069).
(3) 3-Ureidopropionate <=> beta-Alanine. 3-Ureidopropionate + H2O <=> beta-Alanine + CO2 + Ammonia (R00905, EC 3.5.1.6). Catalysed by beta-ureidopropionase: upb1 (121944516).
(4) New starting compound: Thymine => (R)-5,6-Dihydrothymine. (R)-5,6-Dihydrothymine + NADP+ <=> Thymine + NADPH + H+ (R01415, EC 1.3.1.2). Catalysed by dihydropyrimidine dehydrogenase (NADP+): dpydb.
(5) (R)-5,6-Dihydrothymine => (R)-3-Ureidoisobutyrate. (R)-5,6-Dihydrothymine + H2O <=> (R)-3-Ureidoisobutyrate (R03055, EC 3.5.2.2). Catalysed by dihydropyrimidinase: dpys.
(6) (R)-3-Ureidoisobutyrate => (R)-3-Amino-2-methylpropanoate. (R)-3-Ureidoisobutyrate + H2O <=> (R)-3-Amino-2-methylpropanoate + CO2 + Ammonia (R04666, EC 3.5.1.6). Catalysed by beta-ureidopropionase: upb1.

Malonate semialdehyde pathway, propanoyl-CoA => acetyl-CoA (module M00013, partly present)
(1) Propanoyl-CoA <=> Propenoyl-CoA. Electron-transferring flavoprotein + Propanoyl-CoA <=> Reduced electron-transferring flavoprotein + Propenoyl-CoA (R04432, EC 1.3.8.1). Catalysed by butyryl-CoA dehydrogenase: acads (121959828), 121965722. Alternatively: Propanoyl-CoA + Oxygen <=> Propenoyl-CoA + Hydrogen peroxide (R12356, EC 1.3.3.6). Catalysed by acyl-CoA oxidase: acox1 (121941856), acox3 (121962194).
(2) Propenoyl-CoA <=> 3-Hydroxypropionyl-CoA. 3-Hydroxypropionyl-CoA <=> Propenoyl-CoA + H2O (R03045, EC 4.2.1.17). Catalysed by enoyl-CoA hydratase: echs1 (121940664), echs1 (121954771); enoyl-CoA hydratase / 3-hydroxyacyl-CoA dehydrogenase / 3,2-trans-enoyl-CoA isomerase: ehhadh (121948720); enoyl-CoA hydratase / long-chain 3-hydroxyacyl-CoA dehydrogenase: hadhab (121953563), hadhaa (121955566).
(3) 3-Hydroxypropionyl-CoA <=> 3-Hydroxypropanoate. 3-Hydroxypropanoate + CoA <=> 3-Hydroxypropionyl-CoA + H2O (R03158, EC 3.1.2.4). Catalysed by 3-hydroxyisobutyryl-CoA hydrolase: hibch (121948625).
(4) 3-Hydroxypropanoate <=> 3-Oxopropanoate. Reaction R01608. No gene is listed for this step.
(5) 3-Oxopropanoate => Acetyl-CoA. 3-Oxopropanoate + CoA + NAD+ <=> Acetyl-CoA + CO2 + NADH + H+ (R00705, EC 1.2.1.18, 1.2.1.27). Catalysed by malonate-semialdehyde dehydrogenase (acetylating) / methylmalonate-semialdehyde dehydrogenase: aldh6a1 (121953999), 121955358. Alternatively: 3-Oxopropanoate + CoA + NADP+ <=> Acetyl-CoA + CO2 + NADPH + H+ (R00706, EC 1.2.1.18). Catalysed by malonate-semialdehyde dehydrogenase (acetylating) / methylmalonate-semialdehyde dehydrogenase: aldh6a1, 121955358.

Further reactions
- beta-Alanine <=> 3-Oxopropanoate. beta-Alanine + 2-Oxoglutarate <=> 3-Oxopropanoate + L-Glutamate (R00908, EC 2.6.1.19). Catalysed by 4-aminobutyrate aminotransferase / (S)-3-amino-2-methylpropionate transaminase: abat (121956941).
- Carnosine => beta-Alanine + L-Histidine. Carnosine + H2O <=> beta-Alanine + L-Histidine (R01166, EC 3.4.13.18). Catalysed by cytosolic nonspecific dipeptidase: cndp2 (121958078).
- L-Aspartate => beta-Alanine. L-Aspartate <=> beta-Alanine + CO2 (R00489, EC 4.1.1.11, 4.1.1.15). Catalysed by glutamate decarboxylase: 121948939, gad3 (121950983), 121951506, gad2 (121960547); sulfinoalanine decarboxylase / aspartate 1-decarboxylase: csad (121946811).
- Malonyl-CoA => Acetyl-CoA. Malonyl-CoA <=> Acetyl-CoA + CO2 (R00233, EC 4.1.1.9). Catalysed by malonyl-CoA decarboxylase: mlycd (121950648).
- Spermine => Spermidine + 3-Aminopropanal. Spermine + Oxygen + H2O <=> Spermidine + 3-Aminopropanal + Hydrogen peroxide (R09076, EC 1.5.3.16). Catalysed by spermine oxidase: smox (121942620).
- 3-Aminopropanal => beta-Alanine. 3-Aminopropanal + NAD+ + H2O <=> beta-Alanine + NADH + H+ (R00904, EC 1.2.1.3, 1.2.1.5). Catalysed by aldehyde dehydrogenase (NAD+): aldh3a2a (121943307), 121943398, 121945102, aldh3a2b (121952880); aldehyde dehydrogenase (NAD(P)+): aldh3b4 (121944328), aldh3b1 (121956329); aldehyde dehydrogenase family 9 member A1: 121941337, aldh9a1b (121951599); aldehyde dehydrogenase family 7 member A1: aldh7a1 (121966268).
- 4-Aminobutyraldehyde => 4-Aminobutanoate. 4-Aminobutyraldehyde + NAD+ + H2O <=> 4-Aminobutanoate + NADH + H+ (R02549, EC 1.2.1.3). Catalysed by aldehyde dehydrogenase (NAD+): aldh3a2a, 121943398, 121945102, aldh3a2b; aldehyde dehydrogenase family 9 member A1: 121941337, aldh9a1b; aldehyde dehydrogenase family 7 member A1: aldh7a1.
- 1,3-Diaminopropane => 3-Aminopropanal. 1,3-Diaminopropane + Oxygen + H2O <=> 3-Aminopropanal + Ammonia + Hydrogen peroxide (R03139, EC 1.4.3.21). Catalysed by primary-amine oxidase: 121956185, aoc2 (121956695).

Modules complete in this genome
- Pyrimidine degradation, uracil => beta-alanine, thymine => 3-aminoisobutanoate (M00046)
